A KEGG organism pathway
Organism: Lytechinus pictus (painted urchin) (Eukaryotes > Animals > other Deuterostomes > Echinoderms)
Derived from the reference map by orthology, which does not show that the pathway is active here.

[Genes]
* 129261389: glutamate carboxypeptidase 2-like [K14592; EC 3.4.17.21]
* 129262798: proton-coupled folate transporter-like [K14613]
* 129263054: proton-coupled folate transporter-like [K14613]
* 129263299: proton-coupled folate transporter-like [K14613]
* 129263663: proton-coupled folate transporter-like [K14613]
* 129263759: proton-coupled folate transporter-like [K14613]
* 129263838: proton-coupled folate transporter-like [K14613]
* 129263840: proton-coupled folate transporter-like [K14613]
* 129265080: proton-coupled folate transporter-like [K14613]
* 129265082: proton-coupled folate transporter-like [K14613]
* 129265187: proton-coupled folate transporter-like [K14613]
* 129267647: proton-coupled folate transporter-like [K14613]
* 129268203: proton-coupled folate transporter-like [K14613]
* 129268769: proton-coupled folate transporter-like [K14613]
* 129282215: proton-coupled folate transporter-like [K14613]
* 129260342: LOW QUALITY PROTEIN: 5-formyltetrahydrofolate cyclo-ligase-like [K01934; EC 6.3.3.2]
* 129262183: 5-formyltetrahydrofolate cyclo-ligase-like [K01934; EC 6.3.3.2]
* 129264540: C-1-tetrahydrofolate synthase, cytoplasmic-like isoform X1 [K00288; EC 1.5.1.5, 3.5.4.9, 6.3.4.3]
* 129265271: C-1-tetrahydrofolate synthase, cytoplasmic-like [K00288; EC 1.5.1.5, 3.5.4.9, 6.3.4.3]
* 129276741: methylenetetrahydrofolate reductase (NADPH)-like [K25004; EC 1.5.1.53]
* 129269252: multidrug resistance-associated protein 1-like [K05667]
* 129278824: LOW QUALITY PROTEIN: ATP-binding cassette sub-family C member 5-like [K05668]
* 129278825: LOW QUALITY PROTEIN: ATP-binding cassette sub-family C member 5-like [K05668]
* 129279222: LOW QUALITY PROTEIN: ATP-binding cassette sub-family C member 5-like [K05668]
* 129279388: ATP-binding cassette sub-family C member 5-like [K05668]
* 129279411: ATP-binding cassette sub-family C member 5-like [K05668]
* 129256563: solute carrier organic anion transporter family member 2A1-like [K14352]
* 129280137: solute carrier organic anion transporter family member 2A1-like [K14352]
* 129280140: solute carrier organic anion transporter family member 2A1-like [K14352]
* 129275892: uncharacterized protein LOC129275892 [K05681]
* 129276650: uncharacterized protein LOC129276650 [K05681]
* 129281368: broad substrate specificity ATP-binding cassette transporter ABCG2-like [K05681]
* 129281672: broad substrate specificity ATP-binding cassette transporter ABCG2-like [K05681]
* 129281934: broad substrate specificity ATP-binding cassette transporter ABCG2-like [K05681]
* 129255369: folylpolyglutamate synthase, mitochondrial-like [K01930; EC 6.3.2.17]
* 129257595: folylpolyglutamate synthase, mitochondrial-like [K01930; EC 6.3.2.17]
* 129277889: folylpolyglutamate synthase, mitochondrial-like isoform X1 [K01930; EC 6.3.2.17]
* 129278678: folylpolyglutamate synthase, mitochondrial-like [K01930; EC 6.3.2.17]
* 129257034: dihydrofolate reductase-like [K00287; EC 1.5.1.3]
* 129255556: serine hydroxymethyltransferase, mitochondrial-like [K00600; EC 2.1.2.1]
* 129257140: serine hydroxymethyltransferase, mitochondrial-like [K00600; EC 2.1.2.1]
* 129269092: serine hydroxymethyltransferase-like [K00600; EC 2.1.2.1]
* 129268377: thymidylate synthase-like [K00560; EC 2.1.1.45]
* 129268381: thymidylate synthase-like [K00560; EC 2.1.1.45]
* 129277819: ATP-binding cassette sub-family C member 4-like isoform X1 [K05673]
* 129277821: LOW QUALITY PROTEIN: ATP-binding cassette sub-family C member 4-like [K05673]
* 129279067: ATP-binding cassette sub-family C member 4-like isoform X1 [K05673]
* 129272328: folate receptor gamma-like [K13649]
* 129272336: folate receptor gamma-like [K13649]
* 129258483: betaine--homocysteine S-methyltransferase 1-like [K00544; EC 2.1.1.5]
* 129258484: betaine--homocysteine S-methyltransferase 1-like [K00544; EC 2.1.1.5]
* 129258534: betaine--homocysteine S-methyltransferase 1-like [K00544; EC 2.1.1.5]
* 129259077: betaine--homocysteine S-methyltransferase 1-like [K00544; EC 2.1.1.5]
* 129259157: betaine--homocysteine S-methyltransferase 1-like isoform X1 [K00544; EC 2.1.1.5]
* 129259605: betaine--homocysteine S-methyltransferase 1-like [K00544; EC 2.1.1.5]
* 129262595: betaine--homocysteine S-methyltransferase 1-like [K00544; EC 2.1.1.5]
* 129264145: betaine--homocysteine S-methyltransferase 1-like [K00544; EC 2.1.1.5]
* 129265678: betaine--homocysteine S-methyltransferase 1-like [K00544; EC 2.1.1.5]

The pathway described above: Folate transport and metabolism - Lytechinus pictus (painted urchin)
KEGG pathway lpic04981
Class: Organismal Systems > Digestive system
